DIMBOA-glucoside activation

Organism: Zea mays CML247
Source: MaizeGDB_E2P2_CML247 E2P2 pathway table (computationally predicted pathway/genome database)

Reaction steps:
1. DIMBOA-β-D-glucoside + H2O => H+ + DIMBOA + β-D-glucopyranose (EC 3.2.1; RXN-7082)
   enzyme: enzyme, encoded by Zm00023ab137480, Zm00023ab137510, Zm00023ab423090, Zm00023ab423130, Zm00023ab423400, Zm00023ab430860

Genes (6): Zm00023ab137480, Zm00023ab137510, Zm00023ab423090, Zm00023ab423130, Zm00023ab423400, Zm00023ab430860

Identifier: PWY-4441
Pathway class: Metabolite Activation
Evidence in the reference record: computational

Summary (from the reference record of this pathway):
Cyclic hydroxamic acids and particularly their aglycone forms have been reported to be involved in the defense of plants against a wide range of pathogens and insects. The aglycone forms are autotoxic and are generally found stored in plants in their 2-O-β-D-glucoside form. The toxic aglycone is enzymatically released by the action of β-glucosidases (the origin of which can be from the compromised plant or the pathogen itself).
